EMBL GEMs Jeotgalicoccus halophilus CGMCC 1 8911: Histidine metabolism
Organism: Jeotgalicoccus halophilus CGMCC 1 8911
15 reactions and 13 genes.
The model file names no subsystems; reactions are grouped by the subsystem or pathway that their identifiers have in BiGG, VMH, KEGG or MetaCyc, so a group may be only a fragment of its pathway.

- Allantoate + H2O ⇌ (-)-Ureidoglycolate + Urea in the cytosol. Allantoate amidinohydrolase  reversible (EC 3.5.3.4), encoded by WP_092599238.1.
- ATP + Alpha-D-Ribose 5-phosphate ⇌ AMP + H+ + 5-Phospho-alpha-D-ribose 1-diphosphate in the cytosol. Phosphoribosylpyrophosphate synthetase (EC 2.7.6.1), encoded by WP_092598116.1.
- ATP + 5-Phospho-alpha-D-ribose 1-diphosphate → Diphosphate + 1-(5-Phosphoribosyl)-ATP in the cytosol. ATP phosphoribosyltransferase (EC 2.4.2.17), encoded by WP_092595802.1.
- H2O + 1-(5-Phosphoribosyl)-ATP → H+ + Diphosphate + 1-(5-Phosphoribosyl)-AMP in the cytosol. Phosphoribosyl-ATP pyrophosphatase (EC 3.6.1.31), encoded by WP_092595790.1.
- H2O + 1-(5-Phosphoribosyl)-AMP → 1-(5-Phosphoribosyl)-5-[(5-phosphoribosylamino)methylideneamino]imidazole-4-carboxamide in the cytosol. Phosphoribosyl-AMP cyclohydrolase (EC 3.5.4.19), encoded by WP_092595790.1.
- 1-(5-Phosphoribosyl)-5-[(5-phosphoribosylamino)methylideneamino]imidazole-4-carboxamide ⇌ 5-[(5-phospho-1-deoxyribulos-1-ylamino)methylideneamino]-1-(5-phosphoribosyl)imidazole-4-carboxamide in the cytosol. 1-(5-phosphoribosyl)-5-[(5-phosphoribosylamino)methylideneamino)imidazole-4-carboxamide isomerase (EC 5.3.1.16), encoded by WP_092595794.1.
- L-Glutamine + 5-[(5-phospho-1-deoxyribulos-1-ylamino)methylideneamino]-1-(5-phosphoribosyl)imidazole-4-carboxamide → 5-Amino-1-(5-Phospho-D-ribosyl)imidazole-4-carboxamide + D-erythro-1-(Imidazol-4-yl)glycerol 3-phosphate + L-Glutamate + H+ in the cytosol. Imidazole-glycerol-3-phosphate synthase (EC 4.1.3.-), no gene assigned.
- D-erythro-1-(Imidazol-4-yl)glycerol 3-phosphate → H2O + 3-(Imidazol-4-yl)-2-oxopropyl phosphate in the cytosol. Imidazoleglycerol-phosphate dehydratase (EC 4.2.1.19), encoded by WP_092595796.1.
- L-Glutamate + 3-(Imidazol-4-yl)-2-oxopropyl phosphate → 2-Oxoglutarate + L-Histidinol phosphate in the cytosol. Histidinol-phosphate transaminase (EC 2.6.1.9), encoded by WP_092595798.1.
- H2O + L-Histidinol phosphate → L-Histidinol + Phosphate in the cytosol. Histidinol-phosphatase (EC 3.1.3.15), no gene assigned.
- H2O + L-Histidinol + 2 NAD+ → 3 H+ + L-Histidine + 2 NADH in the cytosol. Histidinol dehydrogenase (EC 1.1.1.23), encoded by WP_092595800.1.
- L-Histidine → Ammonium + Urocanate in the cytosol. Histidase r (EC 4.3.1.3), encoded by WP_092597476.1.
- H2O + Urocanate → 4-Imidazolone-5-propanoate in the cytosol. Urocanase (EC 4.2.1.49), encoded by WP_092597473.1.
- H2O + 4-Imidazolone-5-propanoate → H+ + N-Formimidoyl-L-glutamate in the cytosol. Imidazolonepropionase (EC 3.5.2.7), encoded by WP_092597470.1 or WP_092599268.1.
- H+ + H2O + N-Formimidoyl-L-glutamate → L-Glutamate + Formamide in the cytosol. Formimidoylglutamase (EC 3.5.3.8), encoded by WP_092595121.1.